PCDHB10
Organism: Macaca mulatta

Ligands in cell-cell communication lists:
PCDHB10: listed by ConnectomeDB2025; inferred from the human pair; PMID 25171406